Organism: Rattus norvegicus (translated from human by orthology)
Evidence: text mining, prediction, high-throughput screens or automatic expansion of pathway diagrams; not curated as such by hand

Text-mined or predicted regulation:
1. Transcription factors without a cited paper, each regulates transcription of [this gene product]: A0A8I5ZMQ8, A6IHU9, E2f4, Egr1, Ets1, Fos, Gata2, Gata3, Hnf4a, Mitf, Runx1, Spi1, Tfap2c [PAZAR, DoRothEA confidence D]; Foxa1 [HOCOMOCO, JASPAR, PAZAR, DoRothEA confidence C]; Myc [RegNetwork, TRED, DoRothEA confidence D]; Sp4, Tfdp1 [ReMap, DoRothEA confidence D]

Target: Ivns1abp
Identifier: A0A0G2K427